Alanine and Aspartate Metabolism in Succinimonas amylolytica DSM 2873
Subsystem of EMBL GEMs Succinimonas amylolytica DSM 2873, a genome-scale metabolic model of Succinimonas amylolytica DSM 2873. It holds 7 reactions and 7 genes.
The model file names no subsystems; reactions are grouped by the subsystem or pathway that their identifiers have in BiGG, VMH, KEGG or MetaCyc, so a group may be only a fragment of its pathway.

1. Alanine racemase, EC 5.1.1.1
   L-Alanine <-> D-Alanine  (cytosol)
   Genes: WP_019000900.1

2. L-alanine transaminase, EC 2.6.1.2
   2-Oxoglutarate + L-Alanine <-> L-Glutamate + Pyruvate  (cytosol)
   Genes: WP_019000986.1

3. Aspartate transaminase, EC 2.6.1.1
   2-Oxoglutarate + L-Aspartate <-> L-Glutamate + Oxaloacetate  (cytosol)
   Genes: WP_019001795.1

4. Aspartate semialdehyde dehydrogenase  irreversible, EC 1.2.1.11
   4-Phospho-L-aspartate + H+ + Nicotinamide adenine dinucleotide phosphate - reduced -> L-Aspartate 4-semialdehyde + Nicotinamide adenine dinucleotide phosphate + Phosphate  (cytosol)
   Genes: WP_026297639.1

5. Asparagine synthase (glutamine-hydrolysing), EC 6.3.5.4
   L-Aspartate + ATP + L-Glutamine + H2O -> AMP + L-Asparagine + L-Glutamate + H+ + Diphosphate  (cytosol)
   Genes: WP_026297773.1

6. Asparagine synthetase, EC 6.3.1.1
   L-Aspartate + ATP + Ammonium -> AMP + L-Asparagine + H+ + Diphosphate  (cytosol)
   Genes: WP_019000506.1

7. L-aspartate oxidase, EC 1.4.3.2
   L-Aspartate + H2O + O2 -> Hydrogen peroxide + Ammonium + Oxaloacetate  (cytosol)
   Genes: WP_019000785.1

Genes: WP_019000900.1, WP_019000986.1, WP_026297639.1, WP_026297773.1, WP_019000506.1, WP_019000785.1, WP_019001795.1